One subsystem of EMBL GEMs Peptoanaerobacter stomatis CM2, a genome-scale metabolic model of Peptoanaerobacter stomatis CM2: 11 reactions and 7 genes.
The model file names no subsystems; reactions are grouped by the subsystem or pathway that their identifiers have in BiGG, VMH, KEGG or MetaCyc, so a group may be only a fragment of its pathway.

1. Chloride transport out via proton antiport (2:1) (periplasm)
   H+ [cytosol] + 2 Chloride [periplasm] -> 2 Chloride [cytosol] + H+ [periplasm]
   Genes: WP_009526636.1

2. Cobalt (Co+2) ABC transporter (periplasm)
   ATP [cytosol] + Co2+ [cytosol] + H2O [cytosol] -> ADP [cytosol] + H+ [cytosol] + Phosphate [cytosol] + Co2+ [periplasm]
   Genes: WP_009526861.1

3. Copper (Cu+2) ABC transporter (periplasm), EC 3.6.3.4
   ATP [cytosol] + Cu2+ [cytosol] + H2O [cytosol] -> ADP [cytosol] + H+ [cytosol] + Phosphate [cytosol] + Cu2+ [periplasm]
   Genes: WP_009526547.1 or WP_009526861.1

4. Potassium transport in via proton symport (periplasm)
   H+ [periplasm] + Potassium [periplasm] -> H+ [cytosol] + Potassium [cytosol]
   Genes: WP_009528233.1 or (WP_009528232.1 and WP_009528233.1)

5. Magnesium (Mg+2) ABC transporter (ubtake, periplasm), EC 3.6.3.2
   ATP [cytosol] + H2O [cytosol] + Magnesium [periplasm] -> ADP [cytosol] + H+ [cytosol] + Magnesium [cytosol] + Phosphate [cytosol]
   Genes: WP_009526894.1

6. Ammonia reversible transport (periplasm)
   Ammonium [periplasm] <-> Ammonium [cytosol]
   Genes: none (spontaneous)

7. Nickle (Ni+2) ABC transporter (periplasm), EC 3.6.3.24
   ATP [cytosol] + H2O [cytosol] + Nickel [cytosol] -> ADP [cytosol] + H+ [cytosol] + Phosphate [cytosol] + Nickel [periplasm]
   Genes: WP_009526861.1

8. Sulfate transport via ABC system (periplasm), EC 3.6.3.25
   ATP [cytosol] + H2O [cytosol] + Sulfate [periplasm] -> ADP [cytosol] + H+ [cytosol] + Phosphate [cytosol] + Sulfate [cytosol]

9. Zinc (Zn+2) ABC transporter, efflux (periplasm), EC 3.6.3.5
   ATP [cytosol] + H2O [cytosol] + Zinc [cytosol] -> ADP [cytosol] + H+ [cytosol] + Phosphate [cytosol] + Zinc [periplasm]
   Genes: WP_009526860.1 or WP_009526861.1

10. Cadmium (Cd+2) ABC transporter (periplasm), EC 3.6.3.46
   ATP [cytosol] + Cadmium [cytosol] + H2O [cytosol] -> ADP [cytosol] + H+ [cytosol] + Phosphate [cytosol] + Cadmium [periplasm]
   Genes: WP_009526861.1

11. Cadmium (+2) transport in via permease (no H+)
   Cadmium [periplasm] -> Cadmium [cytosol]

Genes: WP_009526861.1, WP_009526636.1, WP_009526547.1, WP_009528233.1, WP_009528232.1, WP_009526894.1, WP_009526860.1

Subsystem: Inorganic Ion Transport and Metabolism